Il17f
Organism: Rattus norvegicus (translated from human by orthology)
Evidence: text mining, prediction, high-throughput screens or automatic expansion of pathway diagrams; not curated as such by hand
Identifier: Q5BJ95
Protein name: Interleukin-17F

Text-mined or predicted regulation:
1. Transcription factors without a cited paper, each regulates transcription of Il17f: A0A8I5ZMQ8, Foxa1, Runx1, Tal1 [PAZAR, DoRothEA confidence D]; Cebpb, Jun [RegNetwork, TRED, DoRothEA confidence D]; Crem [IntAct, DoRothEA confidence D]